MapMan bin: DNA damage response > mismatch repair (MMR)
Species: Lotus japonicus
Database: MapMan bin assignment (MapMan store resource 543)
Identifier: 14.7
Parent bin: DNA damage response
Child terms with annotated genes: DNA damage response > mismatch repair (MMR) > MSH2-x mismatch repair heterodimer components (4); DNA damage response > mismatch repair (MMR) > MLH1-PMS1 heterodimer (2)

DNA damage response > mismatch repair (MMR) > MSH2-x mismatch repair heterodimer components (4):
- lotjagi1g1v0760200
- lotjagi2g1v0214200
- lotjagi4g1v0263800
- lotjagi5g1v0301900

DNA damage response > mismatch repair (MMR) > MLH1-PMS1 heterodimer (2):
- lotjagi5g1v0251500
- lotjagi3g1v0335500
